Pathway: Pentose phosphate pathway - Limosilactobacillus frumenti
KEGG pathway lfn00030
Organism: Limosilactobacillus frumenti (Prokaryotes > Bacteria > Bacilli > Limosilactobacillus)
Projected from a reference pathway through KEGG orthologs, so not all of it need apply to this organism.
Class: Metabolism > Carbohydrate metabolism

The pentose phosphate pathway is a process of glucose turnover that produces NADPH as reducing equivalents and pentoses as essential parts of nucleotides. There are two different phases in the pathway. One is irreversible oxidative phase in which glucose-6P is converted to ribulose-5P by oxidative decarboxylation, and NADPH is generated. The other is reversible non-oxidative phase in which phosphorylated sugars are interconverted to generate xylulose-5P, ribulose-5P, and ribose-5P. Phosphoribosyl pyrophosphate (PRPP) formed from ribose-5P is an activated compound used in the biosynthesis of histidine and purine/pyrimidine nucleotides. This pathway map also shows the Entner-Doudoroff pathway where 6-P-gluconate is dehydrated and then cleaved into pyruvate and glyceraldehyde-3P.

Pentose phosphate pathway, oxidative phase, glucose-6P => ribulose-5P (module M00006, complete in this genome):
1) beta-D-Glucose 6-phosphate => D-Glucono-1,5-lactone 6-phosphate. beta-D-Glucose 6-phosphate + NADP+ <=> D-Glucono-1,5-lactone 6-phosphate + NADPH + H+ (R02736, EC 1.1.1.363, 1.1.1.49). Catalysed by glucose-6-phosphate 1-dehydrogenase: LF145_08095. Alternatively: beta-D-Glucose 6-phosphate + NAD+ <=> D-Glucono-1,5-lactone 6-phosphate + NADH + H+ (R10907, EC 1.1.1.363). Catalysed by glucose-6-phosphate 1-dehydrogenase: LF145_08095.
2) D-Glucono-1,5-lactone 6-phosphate => 6-Phospho-D-gluconate. D-Glucono-1,5-lactone 6-phosphate + H2O <=> 6-Phospho-D-gluconate (R02035, EC 3.1.1.31). Catalysed by 6-phosphogluconolactonase: LF145_03105.
3) 6-Phospho-D-gluconate => D-Ribulose 5-phosphate. 6-Phospho-D-gluconate + NADP+ <=> D-Ribulose 5-phosphate + CO2 + NADPH + H+ (R01528, EC 1.1.1.44). Catalysed by 6-phosphogluconate dehydrogenase: gnd (LF145_02780), gndA (LF145_08100). Alternatively: 6-Phospho-D-gluconate + NAD+ <=> D-Ribulose 5-phosphate + CO2 + NADH + H+ (R10221, EC 1.1.1.343). Catalysed by 6-phosphogluconate dehydrogenase: gnd, gndA.

Pentose phosphate pathway (Pentose phosphate cycle) (module M00004, partly present):
1) beta-D-Glucose 6-phosphate => D-Glucono-1,5-lactone 6-phosphate. Reaction R02736 (LF145_08095), as in step 1 of module M00006. Alternatively: Reaction R10907 (LF145_08095), as in step 1 of module M00006.
2) D-Glucono-1,5-lactone 6-phosphate => 6-Phospho-D-gluconate. Reaction R02035 (LF145_03105), as in step 2 of module M00006.
3) 6-Phospho-D-gluconate => D-Ribulose 5-phosphate. Reaction R01528 (gnd, gndA), as in step 3 of module M00006. Alternatively: Reaction R10221 (gnd, gndA), as in step 3 of module M00006.
4) D-Ribulose 5-phosphate <=> D-Xylulose 5-phosphate (R01529, EC 5.1.3.1). Catalysed by ribulose-phosphate 3-epimerase: LF145_05010.
5) From the product of step 3: D-Ribulose 5-phosphate <=> D-Ribose 5-phosphate. D-Ribose 5-phosphate <=> D-Ribulose 5-phosphate (R01056, EC 5.3.1.6). Catalysed by ribose 5-phosphate isomerase A: rpiA (LF145_01590).
6) D-Ribose 5-phosphate + D-Xylulose 5-phosphate <=> Sedoheptulose 7-phosphate + D-Glyceraldehyde 3-phosphate. Reaction R01641. No gene is listed for this step.
7) Sedoheptulose 7-phosphate + D-Glyceraldehyde 3-phosphate <=> D-Erythrose 4-phosphate + D-Fructose 6-phosphate. Reaction R08575. No gene is listed for this step.
8) D-Erythrose 4-phosphate + D-Xylulose 5-phosphate <=> D-Fructose 6-phosphate + D-Glyceraldehyde 3-phosphate. Reaction R01067. No gene is listed for this step.
9) D-Fructose 6-phosphate <=> alpha-D-Glucose 6-phosphate. alpha-D-Glucose 6-phosphate <=> D-Fructose 6-phosphate (R13199, EC 5.3.1.9). Catalysed by glucose-6-phosphate isomerase: LF145_00930, LF145_02160.
10) alpha-D-Glucose 6-phosphate <=> beta-D-Glucose 6-phosphate (R02739, EC 5.3.1.9). Catalysed by glucose-6-phosphate isomerase: LF145_00930, LF145_02160.

Further reactions:
D-Ribose 5-phosphate <=> 5-Phospho-alpha-D-ribose 1-diphosphate. ATP + D-Ribose 5-phosphate <=> AMP + 5-Phospho-alpha-D-ribose 1-diphosphate (R01049, EC 2.7.6.1). Catalysed by ribose-phosphate pyrophosphokinase: LF145_01175, LF145_03260.
D-Xylulose 5-phosphate => D-Glyceraldehyde 3-phosphate. D-Xylulose 5-phosphate + Orthophosphate <=> Acetyl phosphate + D-Glyceraldehyde 3-phosphate + H2O (R01621, EC 4.1.2.9). Catalysed by xylulose-5-phosphate/fructose-6-phosphate phosphoketolase: LF145_07995.
alpha-D-Glucose 6-phosphate <=> beta-D-Fructose 6-phosphate (R02740, EC 5.3.1.9). Catalysed by glucose-6-phosphate isomerase: LF145_00930, LF145_02160.
D-Gluconic acid => 6-Phospho-D-gluconate. ATP + D-Gluconic acid <=> ADP + 6-Phospho-D-gluconate (R01737, EC 2.7.1.12). Catalysed by gluconokinase: LF145_07525.
D-Ribose <=> D-Ribose 5-phosphate. ATP + D-Ribose <=> ADP + D-Ribose 5-phosphate (R01051, EC 2.7.1.15). Catalysed by ribokinase: rbsK (LF145_08635).
alpha-D-Ribose 1-phosphate <=> D-Ribose 5-phosphate (R01057, EC 5.4.2.2, 5.4.2.7). Catalysed by phosphoglucomutase: LF145_01955; phosphopentomutase: LF145_00700.
2-Deoxy-D-ribose 1-phosphate <=> 2-Deoxy-D-ribose 5-phosphate (R02749, EC 5.4.2.7). Catalysed by phosphopentomutase: LF145_00700.
2-Deoxy-D-ribose 5-phosphate <=> D-Glyceraldehyde 3-phosphate. 2-Deoxy-D-ribose 5-phosphate <=> D-Glyceraldehyde 3-phosphate + Acetaldehyde (R01066, EC 4.1.2.4). Catalysed by deoxyribose-phosphate aldolase: deoC (LF145_00705).
Deoxyribose <=> 2-Deoxy-D-ribose 5-phosphate. 2-Deoxy-D-ribose 5-phosphate + ADP <=> Deoxyribose + ATP (R02750, EC 2.7.1.15). Catalysed by ribokinase: rbsK.

Modules complete in this genome:
PRPP biosynthesis, ribose-5P => PRPP (M00005)
Pentose phosphate pathway, oxidative phase, glucose-6P => ribulose-5P (M00006)
